AGORA2 Eubacterium eligens ATCC 27750: Transport, extracellular (part 1 of 3)
Organism: Eubacterium eligens ATCC 27750
423 reactions and 52 genes.

1. Glucuronate transport in via proton symport (in),1-hydroxy S-ibuprofen-glucuronide (1HIBUPGLU_St2)
   1-hydroxy S-ibuprofen-glucuronide [extracellular space] + H+ [extracellular space] → 1-hydroxy S-ibuprofen-glucuronide [cytosol] + H+ [cytosol]

2. beta-glucuronidase reaction product export,1-hydroxy S-ibuprofen (1HIBUP_Ste)
   1-hydroxy S-ibuprofen [cytosol] → 1-hydroxy S-ibuprofen [extracellular space]

3. Glucuronate transport in via proton symport 1-OH-midazolam-glucuronide (1HMDGLUCt2)
   1-OH-midazolam-glucuronide [extracellular space] + H+ [extracellular space] → 1-OH-midazolam-glucuronide [cytosol] + H+ [cytosol]

4. beta-glucuronidase reaction product export 1-OH-midazolam (1OHMDZte)
   1-OH-midazolam [cytosol] → 1-OH-midazolam [extracellular space]

5. 2-Demethylmenaquinone 8 uptake via ABC transporter (2DMMQ8abc)
   2-Demethylmenaquinone 8 [extracellular space] + ATP [cytosol] + H2O [cytosol] → 2-Demethylmenaquinone 8 [cytosol] + ADP [cytosol] + H+ [cytosol] + phosphate [cytosol]

6. Glucuronate transport in via proton symport 2-hydroxy-atorvastatin-acyl-glucuronide (2HATVACIDGLUCt2)
   2-hydroxy-atorvastatin-acyl-glucuronide [extracellular space] + H+ [extracellular space] → 2-hydroxy-atorvastatin-acyl-glucuronide [cytosol] + H+ [cytosol]

7. beta-glucuronidase reaction product export 2-hydroxy-atorvastatin-acid / ortho-hydroxy-atorvastatin acid (2HATVACIDte)
   2-hydroxy-atorvastatin-acid / ortho-hydroxy-atorvastatin acid [cytosol] → 2-hydroxy-atorvastatin-acid / ortho-hydroxy-atorvastatin acid [extracellular space]

8. Glucuronate transport in via proton symport 2-hydroxy-atorvastatin-lactone-glucuronide (2HATVLACGLUCt2)
   2-hydroxy-atorvastatin-lactone-glucuronide [extracellular space] + H+ [extracellular space] → 2-hydroxy-atorvastatin-lactone-glucuronide [cytosol] + H+ [cytosol]

9. beta-glucuronidase reaction product export 2-hydroxy-atorvastatin-lactone / ortho-hydroxy-atorvastatin lactone (2HATVLACte)
   2-hydroxy-atorvastatin-lactone / ortho-hydroxy-atorvastatin lactone [cytosol] → 2-hydroxy-atorvastatin-lactone / ortho-hydroxy-atorvastatin lactone [extracellular space]

10. Glucuronate transport in via proton symport (in),2-hydroxy S-ibuprofen-glucuronide (2HIBUPGLU_St2)
   2-hydroxy S-ibuprofen-glucuronide [extracellular space] + H+ [extracellular space] → 2-hydroxy S-ibuprofen-glucuronide [cytosol] + H+ [cytosol]

11. beta-glucuronidase reaction product export,2-hydroxy-S-ibuprofen (2HIBUP_Ste)
   2-hydroxy-S-ibuprofen [cytosol] → 2-hydroxy-S-ibuprofen [extracellular space]

12. Glucuronate transport in via proton symport 2-Hydroxy Carbamazepine Glucuronide (2OH_CBZ_GLCt2)
   2-Hydroxy Carbamazepine Glucuronide [extracellular space] + H+ [extracellular space] → 2-Hydroxy Carbamazepine Glucuronide [cytosol] + H+ [cytosol]

13. beta-glucuronidase reaction product export 2-Hydroxycarbamazepine (2OH_CBZte)
   2-Hydroxycarbamazepine [cytosol] → 2-Hydroxycarbamazepine [extracellular space]

14. Glucuronate transport in via proton symport 2-Hydroxymetronidazole Glucuronide (2OH_MTZ_GLCt2)
   2-Hydroxymetronidazole Glucuronide [extracellular space] + H+ [extracellular space] → 2-Hydroxymetronidazole Glucuronide [cytosol] + H+ [cytosol]

15. beta-glucuronidase reaction product export 2-Hydroxymetronidazole (2OH_MTZte)
   2-Hydroxymetronidazole [cytosol] → 2-Hydroxymetronidazole [extracellular space]

16. Glucuronate transport in via proton symport (in),3-hydroxy S-ibuprofen-glucuronide (3HIBUPGLU_St2)
   3-hydroxy S-ibuprofen-glucuronide [extracellular space] + H+ [extracellular space] → 3-hydroxy S-ibuprofen-glucuronide [cytosol] + H+ [cytosol]

17. beta-glucuronidase reaction product export,3-hydroxy S-ibuprofen (3HIBUP_Ste)
   3-hydroxy S-ibuprofen [cytosol] → 3-hydroxy S-ibuprofen [extracellular space]

18. beta-glucuronidase reaction product export 3-methoxy-acetaminophen (3MEACMPte)
   3-methoxy-acetaminophen [cytosol] → 3-methoxy-acetaminophen [extracellular space]

19. Glucuronate transport in via proton symport 3-Hydroxy Carbamazepine Glucuronide (3OH_CBZ_GLCt2)
   3-Hydroxy Carbamazepine Glucuronide [extracellular space] + H+ [extracellular space] → 3-Hydroxy Carbamazepine Glucuronide [cytosol] + H+ [cytosol]

20. beta-glucuronidase reaction product export 3-Hydroxycarbamazepine (3OH_CBZte)
   3-Hydroxycarbamazepine [cytosol] → 3-Hydroxycarbamazepine [extracellular space]

21. Glucuronate transport in via proton symport 3-Hydroxydesloratadine Glucuronide (3OH_DLOR_GLCt2)
   3-Hydroxydesloratadine Glucuronide [extracellular space] + H+ [extracellular space] → 3-Hydroxydesloratadine Glucuronide [cytosol] + H+ [cytosol]

22. beta-glucuronidase reaction product export 3-Hydroxydesloratadine (3OH_DLORte)
   3-Hydroxydesloratadine [cytosol] → 3-Hydroxydesloratadine [extracellular space]

23. Glucuronate transport in via proton symport 3-Hydroxy N-Desethylamiodarone Glucuronide (3-Hydroxy_MDEA_Glc) (M15) (3OH_MDEA_GLCt2)
   3-Hydroxy N-Desethylamiodarone Glucuronide (3-Hydroxy_MDEA_Glc) (M15) [extracellular space] + H+ [extracellular space] → 3-Hydroxy N-Desethylamiodarone Glucuronide (3-Hydroxy_MDEA_Glc) (M15) [cytosol] + H+ [cytosol]

24. beta-glucuronidase reaction product export 3-Hydroxy N-Desethylamiodarone (3-Hydroxy_MDEA) (M8) (3OH_MDEAte)
   3-Hydroxy N-Desethylamiodarone (3-Hydroxy_MDEA) (M8) [cytosol] → 3-Hydroxy N-Desethylamiodarone (3-Hydroxy_MDEA) (M8) [extracellular space]

25. Glucuronate transport in via proton symport 3-Hydroxymorphinan O-Glucuronide (3OH_MXN_GLCt2)
   3-Hydroxymorphinan O-Glucuronide [extracellular space] + H+ [extracellular space] → 3-Hydroxymorphinan O-Glucuronide [cytosol] + H+ [cytosol]

26. beta-glucuronidase reaction product export 3-Hydroxymorphinan (3OH_MXNte)
   3-Hydroxymorphinan [cytosol] → 3-Hydroxymorphinan [extracellular space]

27. Glucuronate transport in via proton symport 4-Dehydroxytempol 1-O-Glucuronide (4DH_TPNO_1GLCt2)
   4-Dehydroxytempol 1-O-Glucuronide [extracellular space] + H+ [extracellular space] → 4-Dehydroxytempol 1-O-Glucuronide [cytosol] + H+ [cytosol]

28. beta-glucuronidase reaction product export 4-Dehydroxytempol (4DH_TPNOte)
   4-Dehydroxytempol [cytosol] → 4-Dehydroxytempol [extracellular space]

29. Glucuronate transport in via proton symport 4-OH-midazolam-glucuronide (4HMDGLUCt2)
   4-OH-midazolam-glucuronide [extracellular space] + H+ [extracellular space] → 4-OH-midazolam-glucuronide [cytosol] + H+ [cytosol]

30. beta-glucuronidase reaction product export 4-OH-midazolam (4OHMDZte)
   4-OH-midazolam [cytosol] → 4-OH-midazolam [extracellular space]

31. Glucuronate transport in via proton symport 4-Hydroxydiclofenac Glucuronide (4OH_DCF_GLCt2)
   4-Hydroxydiclofenac Glucuronide [extracellular space] + H+ [extracellular space] → 4-Hydroxydiclofenac Glucuronide [cytosol] + H+ [cytosol]

32. beta-glucuronidase reaction product export 4-Hydroxydiclofenac (4OH_DCFte)
   4-Hydroxydiclofenac [cytosol] → 4-Hydroxydiclofenac [extracellular space]

33. Glucuronate transport in via proton symport 4-Hydroxybenzyl Ketoprofen Glucuronide (4OH_KP_GLCt2)
   4-Hydroxybenzyl Ketoprofen Glucuronide [extracellular space] + H+ [extracellular space] → 4-Hydroxybenzyl Ketoprofen Glucuronide [cytosol] + H+ [cytosol]

34. beta-glucuronidase reaction product export 4-Hydroxybenzyl Ketoprofen (4OH_KPte)
   4-Hydroxybenzyl Ketoprofen [cytosol] → 4-Hydroxybenzyl Ketoprofen [extracellular space]

35. Glucuronate transport in via proton symport 4-Hydroxy Levamisole Glucuronide (4OH_LEVOLE_GLCt2)
   4-Hydroxy Levamisole Glucuronide [extracellular space] + H+ [extracellular space] → 4-Hydroxy Levamisole Glucuronide [cytosol] + H+ [cytosol]

36. beta-glucuronidase reaction product export 4-Hydroxy Levamisole (M1) (4OH_LEVOLEte)
   4-Hydroxy Levamisole (M1) [cytosol] → 4-Hydroxy Levamisole (M1) [extracellular space]

37. Glucuronate transport in via proton symport 4-Hydroxymethamphetamine Glucuronide (4OH_METH_GLCt2)
   4-Hydroxymethamphetamine Glucuronide [extracellular space] + H+ [extracellular space] → 4-Hydroxymethamphetamine Glucuronide [cytosol] + H+ [cytosol]

38. beta-glucuronidase reaction product export 4-Hydroxymethamphetamine (4OH_METHte)
   4-Hydroxymethamphetamine [cytosol] → 4-Hydroxymethamphetamine [extracellular space]

39. Glucuronate transport in via proton symport 4-Hydroxypropranolol Glucuronide (4OH_PROPL_GLCt2)
   4-Hydroxypropranolol Glucuronide [extracellular space] + H+ [extracellular space] → 4-Hydroxypropranolol Glucuronide [cytosol] + H+ [cytosol]

40. beta-glucuronidase reaction product export 4-Hydroxypropanolol (4OH_PROPLte)
   4-Hydroxypropanolol [cytosol] → 4-Hydroxypropanolol [extracellular space]

41. Glucuronate transport in via proton symport 4-Hydroxy Triazolam Glucuronide (4OH_TRZ_GLCt2)
   4-Hydroxy Triazolam Glucuronide [extracellular space] + H+ [extracellular space] → 4-Hydroxy Triazolam Glucuronide [cytosol] + H+ [cytosol]

42. beta-glucuronidase reaction product export 4-Hydroxytriazolam (4OH_TRZte)
   4-Hydroxytriazolam [cytosol] → 4-Hydroxytriazolam [extracellular space]

43. Glucuronate transport in via proton symport 4-Hydroxyvoriconazole Glucuronide (4OH_VCZ_GLCt2)
   4-Hydroxyvoriconazole Glucuronide [extracellular space] + H+ [extracellular space] → 4-Hydroxyvoriconazole Glucuronide [cytosol] + H+ [cytosol]

44. beta-glucuronidase reaction product export 4-Hydroxyvoriconazole (4OH_VCZte)
   4-Hydroxyvoriconazole [cytosol] → 4-Hydroxyvoriconazole [extracellular space]

45. Glucuronate transport in via proton symport 5-hydroxy-fluvastatin-glucuronide (5OHFVSGLUt2)
   5-hydroxy-fluvastatin-glucuronide [extracellular space] + H+ [extracellular space] → 5-hydroxy-fluvastatin-glucuronide [cytosol] + H+ [cytosol]

46. beta-glucuronidase reaction product export 5-hydroxy-fluvastatin (5OHFVSte)
   5-hydroxy-fluvastatin [cytosol] → 5-hydroxy-fluvastatin [extracellular space]

47. Glucuronate transport in via proton symport 5-Hydroxy-Sulfapyridine-O-Glucuronide (5OH_SULFP_GLCt2)
   5-Hydroxy-Sulfapyridine-O-Glucuronide [extracellular space] + H+ [extracellular space] → 5-Hydroxy-Sulfapyridine-O-Glucuronide [cytosol] + H+ [cytosol]

48. beta-glucuronidase reaction product export 5-Hydroxy-Sulfapyridine (5OH_SULFPte)
   5-Hydroxy-Sulfapyridine [cytosol] → 5-Hydroxy-Sulfapyridine [extracellular space]

49. Glucuronate transport in via proton symport 6-beta-OH-gliclazide-glucuronide (6BHGLZGLCt2)
   6-beta-OH-gliclazide-glucuronide [extracellular space] + H+ [extracellular space] → 6-beta-OH-gliclazide-glucuronide [cytosol] + H+ [cytosol]

50. beta-glucuronidase reaction product export 6-beta-OH-gliclazide (6BHGLZte)
   6-beta-OH-gliclazide [cytosol] → 6-beta-OH-gliclazide [extracellular space]

51. Glucuronate transport in via proton symport 6-hydroxy-fluvastatin-glucuronide (6OHFVSGLUt2)
   6-hydroxy-fluvastatin-glucuronide [extracellular space] + H+ [extracellular space] → 6-hydroxy-fluvastatin-glucuronide [cytosol] + H+ [cytosol]

52. beta-glucuronidase reaction product export 6-hydroxy-fluvastatin (6OHFVSte)
   6-hydroxy-fluvastatin [cytosol] → 6-hydroxy-fluvastatin [extracellular space]

53. Glucuronate transport in via proton symport (in),7-beta-OH-gliclazide-glucuronide (7BHGLZGLCt2)
   7-beta-OH-gliclazide-glucuronide [extracellular space] + H+ [extracellular space] → 7-beta-OH-gliclazide-glucuronide [cytosol] + H+ [cytosol]

54. beta-glucuronidase reaction product export,7-beta-OH-gliclazide (7BHGLZte)
   7-beta-OH-gliclazide [cytosol] → 7-beta-OH-gliclazide [extracellular space]

55. Glucuronate transport in via proton symport 7-hydroxy-Efavirenz Glucuronide (7OH_EFV_GLCt2)
   7-hydroxy-Efavirenz Glucuronide [extracellular space] + H+ [extracellular space] → 7-hydroxy-Efavirenz Glucuronide [cytosol] + H+ [cytosol]

56. beta-glucuronidase reaction product export 7-hydroxy-Efavirenz (7OH_EFVte)
   7-hydroxy-Efavirenz [cytosol] → 7-hydroxy-Efavirenz [extracellular space]

57. Glucuronate transport in via proton symport 8 14-Dihydroxyefavirenz Glucuronide (814DIOH_EFV_GLCt2)
   8,14-Dihydroxyefavirenz Glucuronide [extracellular space] + H+ [extracellular space] → 8,14-Dihydroxyefavirenz Glucuronide [cytosol] + H+ [cytosol]

58. beta-glucuronidase reaction product export 8 14-Dihydroxyefavirenz (814DIOH_EFVte)
   8,14-Dihydroxyefavirenz [cytosol] → 8,14-Dihydroxyefavirenz [extracellular space]

59. Glucuronate transport in via proton symport 8-hydroxy-Efavirenz Glucuronide (8OH_EFV_GLCt2)
   8-hydroxy-Efavirenz Glucuronide [extracellular space] + H+ [extracellular space] → 8-hydroxy-Efavirenz Glucuronide [cytosol] + H+ [cytosol]

60. beta-glucuronidase reaction product export 8-hydroxy-Efavirenz (8OH_EFVte)
   8-hydroxy-Efavirenz [cytosol] → 8-hydroxy-Efavirenz [extracellular space]

61. Acetaldehyde Reversible Transport (ACALDt)
   Acetaldehyde [extracellular space] ⇌ Acetaldehyde [cytosol]

62. N-Acetyl-D-glucosamine transport via PEP:Pyr PTS (ACGApts), EC 2.7.1.69
   N-acetyl-D-glucosamine [extracellular space] + Phosphoenolpyruvate [cytosol] → N-acetyl-D-glucosamine 6-phosphate(2-) [cytosol] + Pyruvate [cytosol]
   Genes: (g.1895.peg.183 or g.1895.peg.1374) and unknown gene and g.1895.peg.1854 and g.1895.peg.1854

63. Transport of Pyruvate Reversible via Proton Symport (PYRt2r)
   H+ [extracellular space] + Pyruvate [extracellular space] ⇌ H+ [cytosol] + Pyruvate [cytosol]

64. Glucuronate transport in via proton symport Acetaminophen glucuronide (ACMPGLUt2)
   Acetaminophen glucuronide [extracellular space] + H+ [extracellular space] → Acetaminophen glucuronide [cytosol] + H+ [cytosol]

65. Glucuronate transport in via proton symport Acetaminophen Glucuronide (ACMP_GLCt2)
   Acetaminophen Glucuronide [extracellular space] + H+ [extracellular space] → Acetaminophen Glucuronide [cytosol] + H+ [cytosol]

66. beta-glucuronidase reaction product export Acetaminophen (ACMPte)
   acetaminophen/ paracetamol [cytosol] → acetaminophen/ paracetamol [extracellular space]

67. Glucuronate transport in via proton symport Acetyl 4-Aminobenzoylglycine Glucuronide (AC_AMN_B_GLY_GLCt2)
   Acetyl 4-Aminobenzoylglycine Glucuronide [extracellular space] + H+ [extracellular space] → Acetyl 4-Aminobenzoylglycine Glucuronide [cytosol] + H+ [cytosol]

68. beta-glucuronidase reaction product export Acetyl 4-Aminobenzoylglycine (AC_AMN_B_GLYte)
   Acetyl 4-Aminobenzoylglycine [cytosol] → Acetyl 4-Aminobenzoylglycine [extracellular space]

69. acetate transporter (ACtr)
   Acetate [extracellular space] ⇌ Acetate [cytosol]

70. L-Alanine Reversible Transport via Proton Symport (ALAt2r)
   L-alanine [extracellular space] + H+ [extracellular space] ⇌ L-alanine [cytosol] + H+ [cytosol]

71. Glucuronate transport in via proton symport 4-Hydroxyalprazolam Glucuronide (ALPZ_4OH_GLCt2)
   4-Hydroxyalprazolam Glucuronide [extracellular space] + H+ [extracellular space] → 4-Hydroxyalprazolam Glucuronide [cytosol] + H+ [cytosol]

72. beta-glucuronidase reaction product export 4-Hydroxyalprazolam (ALPZ_4OHte)
   4-Hydroxyalprazolam [cytosol] → 4-Hydroxyalprazolam [extracellular space]

73. Glucuronate transport in via proton symport Alpha-Hydroxyalprazolam Glucuronide (ALPZ_AOH_GLCt2)
   Alpha-Hydroxyalprazolam Glucuronide [extracellular space] + H+ [extracellular space] → Alpha-Hydroxyalprazolam Glucuronide [cytosol] + H+ [cytosol]

74. beta-glucuronidase reaction product export Alpha-Hydroxyalprazolam (ALPZ_AOHte)
   Alpha-Hydroxyalprazolam [cytosol] → Alpha-Hydroxyalprazolam [extracellular space]

75. Glucuronate transport in via proton symport Desmethylalfentanil Glucuronide (AM14 Glucuronide) (AM14_GLCt2)
   Desmethylalfentanil Glucuronide (AM14 Glucuronide) [extracellular space] + H+ [extracellular space] → Desmethylalfentanil Glucuronide (AM14 Glucuronide) [cytosol] + H+ [cytosol]

76. beta-glucuronidase reaction product export Desmethylalfentanil (AM14) (AM14te)
   Desmethylalfentanil (AM14) [cytosol] → Desmethylalfentanil (AM14) [extracellular space]

77. beta-glucuronidase reaction product export AM1c (cyclosporine) (AM1CCSte)
   AM1c (cyclosporine) [cytosol] → AM1c (cyclosporine) [extracellular space]

78. Glucuronate transport in via proton symport AM1c-glucuronide (cyclosporine) (AM1CGLCt2)
   AM1c-glucuronide (cyclosporine) [extracellular space] + H+ [extracellular space] → AM1c-glucuronide (cyclosporine) [cytosol] + H+ [cytosol]

79. Glucuronate transport in via proton symport N-(4-Hydroxyphenyl)Propanamide Glucuronide (AM5 Glucuronide) (AM5_GLCt2)
   N-(4-Hydroxyphenyl)Propanamide Glucuronide (AM5 Glucuronide) [extracellular space] + H+ [extracellular space] → N-(4-Hydroxyphenyl)Propanamide Glucuronide (AM5 Glucuronide) [cytosol] + H+ [cytosol]

80. beta-glucuronidase reaction product export N-(4-Hydroxyphenyl)Propanamide (AM5) (AM5te)
   N-(4-Hydroxyphenyl)Propanamide (AM5) [cytosol] → N-(4-Hydroxyphenyl)Propanamide (AM5) [extracellular space]

81. Glucuronate transport in via proton symport Desmethylnoralfentanil Glucuronide (AM6 Glucuronide) (AM6_GLCt2)
   Desmethylnoralfentanil Glucuronide (AM6 Glucuronide) [extracellular space] + H+ [extracellular space] → Desmethylnoralfentanil Glucuronide (AM6 Glucuronide) [cytosol] + H+ [cytosol]

82. beta-glucuronidase reaction product export Desmethylnoralfentanil (AM6) (AM6te)
   Desmethylnoralfentanil (AM6) [cytosol] → Desmethylnoralfentanil (AM6) [extracellular space]

83. Glucuronate transport in via proton symport Carboxylamiodarone Glucuronide (M19) (AMIO_C_GLCt2)
   Carboxylamiodarone Glucuronide (M19) [extracellular space] + H+ [extracellular space] → Carboxylamiodarone Glucuronide (M19) [cytosol] + H+ [cytosol]

84. beta-glucuronidase reaction product export Carboxylamiodarone (M12) (AMIO_Cte)
   Carboxylamiodarone (M12) [cytosol] → Carboxylamiodarone (M12) [extracellular space]

85. Glucuronate transport in via proton symport Amiodarone Glucuronide (M16) (AMIO_GLCt2)
   Amiodarone Glucuronide (M16) [extracellular space] + H+ [extracellular space] → Amiodarone Glucuronide (M16) [cytosol] + H+ [cytosol]

86. beta-glucuronidase reaction product export Amiodarone (AMIOte)
   Amiodarone [cytosol] → Amiodarone [extracellular space]

87. Glucuronate transport in via proton symport Amantadine M6 Glucuronide (AMNTD_M6_GLCt2)
   Amantadine M6 Glucuronide [extracellular space] + H+ [extracellular space] → Amantadine M6 Glucuronide [cytosol] + H+ [cytosol]

88. beta-glucuronidase reaction product export Oxidation Product Of M3 M6 (AMNTD_M6te)
   Oxidation Product Of M3 M6 [cytosol] → Oxidation Product Of M3 M6 [extracellular space]

89. Glucuronate transport in via proton symport 4-Aminobenzoylglycine Glucuronide (AMN_B_GLY_GLCt2)
   4-Aminobenzoylglycine Glucuronide [extracellular space] + H+ [extracellular space] → 4-Aminobenzoylglycine Glucuronide [cytosol] + H+ [cytosol]

90. beta-glucuronidase reaction product export 4-Aminobenzoylglycine (AMN_B_GLYte)
   4-Aminobenzoylglycine [cytosol] → 4-Aminobenzoylglycine [extracellular space]

91. arbutin transport via PEP:Pyr PTS (ARBTpts)
   Arbutin [extracellular space] + Phosphoenolpyruvate [cytosol] → Arbutin 6-phosphate [cytosol] + Pyruvate [cytosol]
   Genes: unknown genes and (g.1895.peg.1374 or g.1895.peg.183)

92. L-arabinose transport via ABC system (ARBabc), EC 3.6.3.17
   L-arabinose [extracellular space] + ATP [cytosol] + H2O [cytosol] → ADP [cytosol] + L-arabinose [cytosol] + H+ [cytosol] + phosphate [cytosol]
   Genes: g.1895.peg.10

93. arsenobetaine transport in via proton symport (ARSENBt2)
   Arsenobetaine [extracellular space] + H+ [extracellular space] ⇌ Arsenobetaine [cytosol] + H+ [cytosol]
   Genes: g.1895.peg.1807

94. beta-glucuronidase reaction product export atorvastatin-acid (ATVACIDte)
   atorvastatin-acid [cytosol] → atorvastatin-acid [extracellular space]

95. Glucuronate transport in via proton symport atorvastatin-acyl-glucuronide / G2 (ATVACYLGLUCt2)
   atorvastatin-acyl-glucuronide / G2 [extracellular space] + H+ [extracellular space] → atorvastatin-acyl-glucuronide / G2 [cytosol] + H+ [cytosol]

96. Glucuronate transport in via proton symport atorvastatin-ether-glucuronide -G1 (ATVETHGLUCt2)
   atorvastatin-ether-glucuronide -G1 [extracellular space] + H+ [extracellular space] → atorvastatin-ether-glucuronide -G1 [cytosol] + H+ [cytosol]

97. Glucuronate transport in via proton symport atorvastatin-lactone-ether-glucuronide / G3 (ATVLACGLUCt2)
   atorvastatin-lactone-ether-glucuronide / G3 [extracellular space] + H+ [extracellular space] → atorvastatin-lactone-ether-glucuronide / G3 [cytosol] + H+ [cytosol]

98. beta-glucuronidase reaction product export atorvastatin-lactone (ATVLACte)
   atorvastatin-lactone [cytosol] → atorvastatin-lactone [extracellular space]

99. Glucuronate transport in via proton symport Bis-(P-Hydroxy-Phenyl)-Pyridyl-2-Methane Glucuronide (BHPM_GLCt2)
   Bis-(P-Hydroxy-Phenyl)-Pyridyl-2-Methane Glucuronide [extracellular space] + H+ [extracellular space] → Bis-(P-Hydroxy-Phenyl)-Pyridyl-2-Methane Glucuronide [cytosol] + H+ [cytosol]

100. beta-glucuronidase reaction product export (Bis-(P-Hydroxyphenyl)-Pyridyl-2-Methane (BHPMte)
   (Bis-(P-Hydroxyphenyl)-Pyridyl-2-Methane [cytosol] → (Bis-(P-Hydroxyphenyl)-Pyridyl-2-Methane [extracellular space]

101. beta-glucuronidase reaction product export BILR 355 (BILR_355te)
   BILR 355 [cytosol] → BILR 355 [extracellular space]

102. Glucuronate transport in via proton symport BILR M10 (BILR_M10t2)
   BILR M10 [extracellular space] + H+ [extracellular space] → BILR M10 [cytosol] + H+ [cytosol]

103. Glucuronate transport in via proton symport BILR M12 (BILR_M12t2)
   BILR M12 [extracellular space] + H+ [extracellular space] → BILR M12 [cytosol] + H+ [cytosol]

104. beta-glucuronidase reaction product export BILR M14 (BILR_M14te)
   BILR M14 [cytosol] → BILR M14 [extracellular space]

105. Glucuronate transport in via proton symport BILR M15 (BILR_M15t2)
   BILR M15 [extracellular space] + H+ [extracellular space] → BILR M15 [cytosol] + H+ [cytosol]

106. Glucuronate transport in via proton symport BILR M16 (BILR_M16t2)
   BILR M16 [extracellular space] + H+ [extracellular space] → BILR M16 [cytosol] + H+ [cytosol]

107. beta-glucuronidase reaction product export BILR M7 (BILR_M7te)
   BILR M7 [cytosol] → BILR M7 [extracellular space]

108. Glucuronate transport in via proton symport Bosentan Glucuronide (BSN_GLCt2)
   Bosentan Glucuronide [extracellular space] + H+ [extracellular space] → Bosentan Glucuronide [cytosol] + H+ [cytosol]

109. beta-glucuronidase reaction product export Bosentan (BSNte)
   Bosentan [cytosol] → Bosentan [extracellular space]

110. Glucuronate transport in via proton symport Benzoic Acid Glucuronide (BZ_GLCt2)
   Benzoic Acid Glucuronide [extracellular space] + H+ [extracellular space] → Benzoic Acid Glucuronide [cytosol] + H+ [cytosol]

111. beta-glucuronidase reaction product export Benzoate (BZte)
   benzoate [cytosol] → benzoate [extracellular space]

112. Glucuronate transport in via proton symport (in),S-carboxy ibuprofen glucuronide (CARIBUPGLU_St2)
   S-carboxy ibuprofen glucuronide [extracellular space] + H+ [extracellular space] → S-carboxy ibuprofen glucuronide [cytosol] + H+ [cytosol]

113. beta-glucuronidase reaction product export,S-carboxy ibuprofen (CARIBUP_Ste)
   S-carboxy ibuprofen [cytosol] → S-carboxy ibuprofen [extracellular space]

114. Calcium transport via proton antiport, irreversible (CAt4i)
   calcium(2+) [extracellular space] + H+ [cytosol] → calcium(2+) [cytosol] + H+ [extracellular space]

115. Cob(1)alamin transport via ABC system (CBL1abc), EC 3.6.3.33
   ATP [cytosol] + Cob(I)alamin [extracellular space] + H2O [cytosol] → ADP [cytosol] + Cob(I)alamin [cytosol] + H+ [cytosol] + phosphate [cytosol]
   Genes: unknown genes and g.1895.peg.1043 and g.1895.peg.1146

116. Cob(II)alamin transport via ABC system (CBL2abc)
   ATP [cytosol] + Cob(II)alamin [extracellular space] + H2O [cytosol] → ADP [cytosol] + Cob(II)alamin [cytosol] + H+ [cytosol] + phosphate [cytosol]
   Genes: g.1895.peg.1146 and unknown gene and g.1895.peg.1043

117. Glucuronate transport in via proton symport Carbamazepine Glucuronide (CBZ_GLCt2)
   Carbamazepine Glucuronide [extracellular space] + H+ [extracellular space] → Carbamazepine Glucuronide [cytosol] + H+ [cytosol]

118. beta-glucuronidase reaction product export Carbamazepine (CBZte)
   Carbamazepine [cytosol] → Carbamazepine [extracellular space]

119. cadmium transport out via ABC system (CD2abc1), EC 3.6.3.3, 3.6.3.46
   ATP [cytosol] + Cadmium [cytosol] + H2O [cytosol] → ADP [cytosol] + Cadmium [extracellular space] + H+ [cytosol] + phosphate [cytosol]
   Genes: g.1895.peg.280 or g.1895.peg.316 or g.1895.peg.2612

120. Glucuronate transport in via proton symport CD6168 Glucuronide (CD6168_GLCt2)
   CD6168 Glucuronide [extracellular space] + H+ [extracellular space] → CD6168 Glucuronide [cytosol] + H+ [cytosol]

121. beta-glucuronidase reaction product export CD6168 (CD6168te)
   CD6168 [cytosol] → CD6168 [extracellular space]

122. Cys-Gly Transport in via Proton Symport (CGLYt3_2_)
   L-cysteinylglycine [extracellular space] + 2 H+ [extracellular space] → L-cysteinylglycine [cytosol] + 2 H+ [cytosol]

123. Glucuronate transport in via proton symport Chloramphenicol 3-Glucuronide (CHLPHNCL_GLCt2)
   Chloramphenicol 3-Glucuronide [extracellular space] + H+ [extracellular space] → Chloramphenicol 3-Glucuronide [cytosol] + H+ [cytosol]

124. Glucuronate transport in via proton symport Carboxycelecoxib Glucuronide (CLCXB_C_GLCt2)
   Carboxycelecoxib Glucuronide [extracellular space] + H+ [extracellular space] → Carboxycelecoxib Glucuronide [cytosol] + H+ [cytosol]

125. beta-glucuronidase reaction product export Carboxycelecoxib (CLCXB_Cte)
   Carboxycelecoxib [cytosol] → Carboxycelecoxib [extracellular space]

126. Glucuronate transport in via proton symport Celecoxib Glucuronide (CLCXB_GLCt2)
   Celecoxib Glucuronide [extracellular space] + H+ [extracellular space] → Celecoxib Glucuronide [cytosol] + H+ [cytosol]

127. beta-glucuronidase reaction product export Celecoxib (CLCXBte)
   Celecoxib [cytosol] → Celecoxib [extracellular space]

128. beta-glucuronidase reaction product export Clopidogrel Carboxylic Acid (CLOBI_Cte)
   Clopidogrel Carboxylic Acid [cytosol] → Clopidogrel Carboxylic Acid [extracellular space]

129. Glucuronate transport in via proton symport Clopidogrel Acyl-Beta-D-Glucuronide (CLOBI_GLCt2)
   Clopidogrel Acyl-Beta-D-Glucuronide [extracellular space] + H+ [extracellular space] → Clopidogrel Acyl-Beta-D-Glucuronide [cytosol] + H+ [cytosol]

130. CO2 Transporter via Diffusion (CO2t)
   CO2 [extracellular space] ⇌ CO2 [cytosol]

131. chromate transport out via proton antiport (CRO4t3)
   chromate [cytosol] + H+ [extracellular space] ⇌ chromate [extracellular space] + H+ [cytosol]
   Genes: g.1895.peg.1402 or g.1895.peg.2172 or g.1895.peg.2317

132. beta-glucuronidase reaction product export cerivastatin-M1 (CRVSM1te)
   cerivastatin-M1 [cytosol] → cerivastatin-M1 [extracellular space]

133. beta-glucuronidase reaction product export cerivastatin-M23 (CRVSM23te)
   cerivastatin-M23 [cytosol] → cerivastatin-M23 [extracellular space]

134. Glucuronate transport in via proton symport cerivastatin-M1-glucuronide (CVM1GLUCt2)
   cerivastatin-M1-glucuronide [extracellular space] + H+ [extracellular space] → cerivastatin-M1-glucuronide [cytosol] + H+ [cytosol]

135. Glucuronate transport in via proton symport cerivastatin-M23-glucuronide (CVM23GLUCt2)
   cerivastatin-M23-glucuronide [extracellular space] + H+ [extracellular space] → cerivastatin-M23-glucuronide [cytosol] + H+ [cytosol]

136. Cobalt transport via ABC system (Coabc)
   ATP [cytosol] + Co2+ [extracellular space] + H2O [cytosol] → ADP [cytosol] + Co2+ [cytosol] + H+ [cytosol] + phosphate [cytosol]

137. Glucuronate transport in via proton symport Deaminated Amiodarone Glucuronide (M14) (DAA_GLCt2)
   Deaminated Amiodarone Glucuronide (M14) [extracellular space] + H+ [extracellular space] → Deaminated Amiodarone Glucuronide (M14) [cytosol] + H+ [cytosol]

138. beta-glucuronidase reaction product export Deaminated Amiodarone (M5) (DAAte)
   Deaminated Amiodarone (M5) [cytosol] → Deaminated Amiodarone (M5) [extracellular space]

139. Glucuronate transport in via proton symport Diclofenac Acyl Glucuronide (DCF_GLCt2)
   Diclofenac Acyl Glucuronide [extracellular space] + H+ [extracellular space] → Diclofenac Acyl Glucuronide [cytosol] + H+ [cytosol]